Peptidoglycan biosynthesis in Cognatishimia activa

Class: Cell wall biogenesis. Proteins placed by automatic annotation (unreviewed entries).

Member: D-alanine--D-alanine ligase (EC 6.3.2.4). Genes: ddlB (TA5114_01307, A0A0P1IPR8)
  2 D-alanine + ATP = D-alanyl-D-alanine + ADP + phosphate + H(+) [RHEA:11224]
Member: UDP-N-acetylmuramate dehydrogenase (EC 1.3.1.98). Genes: murB (TA5114_01308, A0A0P1J5I5)
  UDP-N-acetyl-alpha-D-muramate + NADP(+) = UDP-N-acetyl-3-O-(1-carboxyvinyl)-alpha-D-glucosamine + NADPH + H(+) [RHEA:12248]
Member: glutamate racemase (EC 5.1.1.3). Genes: murI (TA5114_02840, A0A0P1J237)
  L-glutamate = D-glutamate [RHEA:12813]
Member: UDP-N-acetylmuramoyl-L-alanine--D-glutamate ligase (EC 6.3.2.9). Genes: murD (TA5114_01319, A0A0N7MBI7)
  UDP-N-acetyl-alpha-D-muramoyl-L-alanine + D-glutamate + ATP = UDP-N-acetyl-alpha-D-muramoyl-L-alanyl-D-glutamate + ADP + phosphate + H(+) [RHEA:16429]
Member: UDP-N-acetylglucosamine 1-carboxyvinyltransferase (EC 2.5.1.7). Genes: murA (TA5114_02036, A0A0P1IRM4)
  phosphoenolpyruvate + UDP-N-acetyl-alpha-D-glucosamine = UDP-N-acetyl-3-O-(1-carboxyvinyl)-alpha-D-glucosamine + phosphate [RHEA:18681]
Member: UDP-N-acetylmuramate--L-alanine ligase (EC 6.3.2.8). Genes: murC (TA5114_01312, A0A0P1IW69)
  UDP-N-acetyl-alpha-D-muramate + L-alanine + ATP = UDP-N-acetyl-alpha-D-muramoyl-L-alanine + ADP + phosphate + H(+) [RHEA:23372]
Member: UDP-N-acetylmuramoyl-L-alanyl-D-glutamate--2,6-diaminopimelate ligase (EC 6.3.2.13). Genes: murE (TA5114_01322, A0A0P1IPG1)
  UDP-N-acetyl-alpha-D-muramoyl-L-alanyl-D-glutamate + meso-2,6-diaminopimelate + ATP = UDP-N-acetyl-alpha-D-muramoyl-L-alanyl-gamma-D-glutamyl-meso-2,6-diaminopimelate + ADP + phosphate + H(+) [RHEA:23676]
Member: peptidoglycan glycosyltransferase (EC 2.4.99.28). Genes: pbpG_1 (TA5114_00292, A0A0P1ILJ1), pbpG_2 (TA5114_00500, A0A0P1IM21), mrcA (TA5114_01039, A0A0P1INT9), mrdB (TA5114_01984, A0A0P1IRF0)
  [GlcNAc-(1->4)-Mur2Ac(oyl-L-Ala-gamma-D-Glu-L-Lys-D-Ala-D-Ala)](n)-di-trans,octa-cis-undecaprenyl diphosphate + beta-D-GlcNAc-(1->4)-Mur2Ac(oyl-L-Ala-gamma-D-Glu-L-Lys-D-Ala-D-Ala)-di-trans,octa-cis-undecaprenyl diphosphate = [GlcNAc-(1->4)-Mur2Ac(oyl-L-Ala-gamma-D-Glu-L-Lys-D-Ala-D-Ala)](n+1)-di-trans,octa-cis-undecaprenyl diphosphate + di-trans,octa-cis-undecaprenyl diphosphate + H(+) [RHEA:23708]
Member: UDP-N-acetylmuramoyl-tripeptide--D-alanyl-D-alanine ligase (EC 6.3.2.10). Genes: murF (TA5114_01321, A0A0P1J6L9)
  D-alanyl-D-alanine + UDP-N-acetyl-alpha-D-muramoyl-L-alanyl-gamma-D-glutamyl-meso-2,6-diaminopimelate + ATP = UDP-N-acetyl-alpha-D-muramoyl-L-alanyl-gamma-D-glutamyl-meso-2,6-diaminopimeloyl-D-alanyl-D-alanine + ADP + phosphate + H(+) [RHEA:28374]
Member: phospho-N-acetylmuramoyl-pentapeptide-transferase (EC 2.7.8.13). Genes: mraY (TA5114_01320, A0A0P1IPP3)
  UDP-N-acetyl-alpha-D-muramoyl-L-alanyl-gamma-D-glutamyl-meso-2,6-diaminopimeloyl-D-alanyl-D-alanine + di-trans,octa-cis-undecaprenyl phosphate = di-trans,octa-cis-undecaprenyl diphospho-N-acetyl-alpha-D-muramoyl-L-alanyl-D-glutamyl-meso-2,6-diaminopimeloyl-D-alanyl-D-alanine + UMP [RHEA:28386]
Member: undecaprenyldiphospho-muramoylpentapeptide beta-N-acetylglucosaminyltransferase (EC 2.4.1.227). Genes: murG (TA5114_01313, A0A0P1IPF5)
  di-trans,octa-cis-undecaprenyl diphospho-N-acetyl-alpha-D-muramoyl-L-alanyl-D-glutamyl-meso-2,6-diaminopimeloyl-D-alanyl-D-alanine + UDP-N-acetyl-alpha-D-glucosamine = di-trans,octa-cis-undecaprenyl diphospho-[N-acetyl-alpha-D-glucosaminyl-(1->4)]-N-acetyl-alpha-D-muramoyl-L-alanyl-D-glutamyl-meso-2,6-diaminopimeloyl-D-alanyl-D-alanine + UDP + H(+) [RHEA:31227]
Other members. Genes: TA5114_00182 (A0A0P1ILC3), TA5114_00390 (A0A0P1ILV8), erfK_2 (TA5114_00875, A0A0P1IN35), erfK_3 (TA5114_00876, A0A0P1INA6), erfK_4 (TA5114_00901, A0A0P1INA9), TA5114_00924 (A0A0P1INC9), dacF_2 (TA5114_02545, A0A0P1IT72), TA5114_03053 (A0A0P1IUF6), ybiS (TA5114_03418, A0A0P1IVC7), murJ (TA5114_01958, A0A0P1IVU3), erfK_1 (TA5114_00392, A0A0P1J357), ynhG (TA5114_00933, A0A0P1J447)
